Organism: Haematobacter massiliensis. Proteins placed by automatic annotation (unreviewed entries).

Sub-pathway: pyridoxal 5'-phosphate from pyridoxine 5'-phosphate
Step 1 of 1: pyridoxal 5'-phosphate synthase (EC 1.4.3.5). Genes: pdxH (CN97_01190, A0A086XZA4)
  pyridoxine 5'-phosphate + O2 = pyridoxal 5'-phosphate + H2O2 [RHEA:15149]
  pyridoxamine 5'-phosphate + O2 + H2O = pyridoxal 5'-phosphate + H2O2 + NH4(+) [RHEA:15817]

Pathway: pyridoxal 5'-phosphate salvage (cofactor metabolism) in Haematobacter massiliensis.
